Pathway: Biotin metabolism - Mycobacteroides abscessus subsp. massiliense CCUG 48898 = JCM 15300
KEGG pathway mabl00780
Organism: Mycobacteroides abscessus subsp. massiliense CCUG 48898 = JCM 15300 (Prokaryotes > Bacteria > Actinomycetota > Mycobacteroides)
Projected from a reference pathway through KEGG orthologs, so not all of it need apply to this organism.
Class: Metabolism > Metabolism of cofactors and vitamins

Biotin biosynthesis, pimeloyl-ACP/CoA => biotin (module M00123, complete in this genome)
Step 1: Pimeloyl-[acyl-carrier protein] => 8-Amino-7-oxononanoate. Pimeloyl-[acyl-carrier protein] + L-Alanine <=> 8-Amino-7-oxononanoate + Acyl-carrier protein + CO2 (R10124, EC 2.3.1.47). Catalysed by 8-amino-7-oxononanoate synthase: MMASJCM_2653.
Step 2: New starting compound: Pimeloyl-CoA => 8-Amino-7-oxononanoate. Pimeloyl-CoA + L-Alanine <=> 8-Amino-7-oxononanoate + CoA + CO2 (R03210, EC 2.3.1.47). Catalysed by 8-amino-7-oxononanoate synthase: MMASJCM_2653.
Step 3: 8-Amino-7-oxononanoate => 7,8-Diaminononanoate. S-Adenosyl-L-methionine + 8-Amino-7-oxononanoate <=> S-Adenosyl-4-methylthio-2-oxobutanoate + 7,8-Diaminononanoate (R03231, EC 2.6.1.62). Catalysed by adenosylmethionine---8-amino-7-oxononanoate aminotransferase: MMASJCM_2654.
Step 4: 7,8-Diaminononanoate => Dethiobiotin. ATP + 7,8-Diaminononanoate + CO2 <=> ADP + Orthophosphate + Dethiobiotin (R03182, EC 6.3.3.3). Catalysed by dethiobiotin synthetase: MMASJCM_2652.
Step 5: Dethiobiotin => Biotin. Dethiobiotin + Sulfur donor + 2 S-Adenosyl-L-methionine + 2 e- + 2 H+ <=> Biotin + 2 L-Methionine + 2 5'-Deoxyadenosine (R01078, EC 2.8.1.6). Catalysed by biotin synthase: MMASJCM_2650.

Further reactions
- Malonyl-[acp] methyl ester => 3-Ketoglutaryl-[acp] methyl ester. Malonyl-[acp] methyl ester + Malonyl-[acyl-carrier protein] <=> 3-Ketoglutaryl-[acp] methyl ester + CO2 + Acyl-carrier protein (R10115, EC 2.3.1.179). Catalysed by 3-oxoacyl-[acyl-carrier-protein] synthase II: MMASJCM_2038, MMASJCM_2040.
- 3-Ketoglutaryl-[acp] methyl ester => 3-Hydroxyglutaryl-[acp] methyl ester. 3-Ketoglutaryl-[acp] methyl ester + NADPH + H+ <=> 3-Hydroxyglutaryl-[acp] methyl ester + NADP+ (R10116, EC 1.1.1.100). Catalysed by 3-oxoacyl-[acyl-carrier protein] reductase: MMASJCM_0775, MMASJCM_0869, MMASJCM_1007, MMASJCM_1237, MMASJCM_2042, MMASJCM_4505.
- Glutaryl-[acp] methyl ester => 3-Ketopimeloyl-[acp] methyl ester. Glutaryl-[acp] methyl ester + Malonyl-[acyl-carrier protein] <=> 3-Ketopimeloyl-[acp] methyl ester + CO2 + Acyl-carrier protein (R10119, EC 2.3.1.179). Catalysed by 3-oxoacyl-[acyl-carrier-protein] synthase II: MMASJCM_2038, MMASJCM_2040.
- 3-Ketopimeloyl-[acp] methyl ester => 3-Hydroxypimeloyl-[acp] methyl ester. 3-Ketopimeloyl-[acp] methyl ester + NADPH + H+ <=> 3-Hydroxypimeloyl-[acp] methyl ester + NADP+ (R10120, EC 1.1.1.100). Catalysed by 3-oxoacyl-[acyl-carrier protein] reductase: MMASJCM_0775, MMASJCM_0869, MMASJCM_1007, MMASJCM_1237, MMASJCM_2042, MMASJCM_4505.
- 8-Amino-7-(carboxyamino)nonanoate => Dethiobiotin. 8-Amino-7-(carboxyamino)nonanoate + ATP <=> Dethiobiotin + ADP + Orthophosphate (R12934, EC 6.3.3.3). Catalysed by dethiobiotin synthetase: MMASJCM_2652.
- Biotin => Biotinyl-5'-AMP. ATP + Biotin <=> Diphosphate + Biotinyl-5'-AMP (R01074, EC 6.3.4.15). Catalysed by BirA family transcriptional regulator, biotin operon repressor / biotin---[acetyl-CoA-carboxylase] ligase: MMASJCM_3621.
- Biotinyl-5'-AMP => Holo-[carboxylase]. Biotinyl-5'-AMP + Apo-[carboxylase] <=> AMP + Holo-[carboxylase] (R05145, EC 6.3.4.15). Catalysed by BirA family transcriptional regulator, biotin operon repressor / biotin---[acetyl-CoA-carboxylase] ligase: MMASJCM_3621.
- Biotin sulfoxide => Biotin. Biotin sulfoxide + NADPH + H+ <=> Biotin + NADP+ + H2O (R10127, EC 1.-.-.-). Catalysed by biotin/methionine sulfoxide reductase: MMASJCM_3046.

Modules complete in this genome
- Biotin biosynthesis, pimeloyl-ACP/CoA => biotin (M00123)
